T cell receptor signaling pathway - Balaenoptera acutorostrata scammoni (minke whale)
KEGG pathway bacu04660
Organism: Balaenoptera acutorostrata scammoni (minke whale) (Eukaryotes > Animals > Mammals > Artiodactyla)
Projected from a reference pathway through KEGG orthologs, so not all of it need apply to this organism.
Class: Organismal Systems > Immune system

Activation of T lymphocytes is a key event for an efficient response of the immune system. It requires the involvement of the T-cell receptor (TCR) as well as costimulatory molecules such as CD28. Engagement of these receptors through the interaction with a foreign antigen associated with major histocompatibility complex molecules and CD28 counter-receptors B7.1/B7.2, respectively, results in a series of signaling cascades. These cascades comprise an array of protein-tyrosine kinases, phosphatases, GTP-binding proteins and adaptor proteins that regulate generic and specialised functions, leading to T-cell proliferation, cytokine production and differentiation into effector cells.

Interactions and regulation (reference wiring, genes placed by orthology):
* PTPRC activates LCK and FYN by dephosphorylation.
* FYN activates LCK and ZAP70 by phosphorylation.
* LCK activates ZAP70 by phosphorylation.
* ZAP70 binds DLG1.
* ZAP70 activates MAPK12 group (MAPK12, MAPK13, MAPK14, 102999798 [P38]), LAT and LCP2 by phosphorylation.
* DLG1 binds MAPK12 group.
* MAPK12 group indirectly activates NFATC2/NFATC1/NFATC3.
* NFATC2/NFATC1/NFATC3 induces expression of IL2, IL4, IL5, IL10, IFNG, CSF2, TNF and CDK4/103010593 [CDK4].
* LAT binds GRAP2.
* GRAP2 binds LCP2.
* CD4/CD8A/CD8B binds LCK.
* CD3E binds FYN (phosphorylation).
* CBLB inhibits LCK and FYN by ubiquitination.
* CBLB inhibits ZAP70 by ubiquitination.
* NCK1/NCK2 binds LCP2.
* NCK1/NCK2 activates PAK1 group (PAK1, PAK2, PAK3, PAK4, PAK5, PAK6, 103005053 [PAK2]) by phosphorylation.
* GRB2 binds LAT.
* GRB2 activates SOS1/SOS2.
* SOS1/SOS2 activates RASGRP1.
* RASGRP1 activates HRAS/KRAS/NRAS.
* HRAS/KRAS/NRAS acts indirectly on FOS/JUN/103014668 [JUN].
* HRAS/KRAS/NRAS activates RAF1.
* RAF1 activates MAP2K1/MAP2K2 by phosphorylation.
* MAP2K1/MAP2K2 activates MAPK1/MAPK3 by phosphorylation.
* MAPK1/MAPK3 activates FOS/JUN/103014668 [JUN] by phosphorylation.
* FOS/JUN/103014668 [JUN] induces expression of IL2, IL4, IL5, IL10, IFNG, CSF2, TNF and CDK4/103010593 [CDK4].
* ITK/TEC binds LCP2.
* ITK/TEC activates VAV2/VAV1/VAV3 and PLCG1 by phosphorylation.
* VAV2/VAV1/VAV3 binds LCP2.
* VAV2/VAV1/VAV3 activates CDC42/RHOA.
* PLCG1 binds LCP2 and LAT.
* PLCG1 is linked to PRKCQ and RASGRP1 via Diacylglycerol.
* PLCG1 activates D-myo-Inositol 1,4,5-trisphosphate.
* PRKCQ activates MAP3K7.
* PRKCQ activates CARD11 by phosphorylation.
* MAP3K7 activates IKBKB by phosphorylation.
* IKBKB phosphorylates NFKBIB/NFKBIA/NFKBIE.
* NFKBIB/NFKBIA/NFKBIE dissociates from NFKB1/RELA.
* NFKB1/RELA induces expression of IL2, IL4, IL5, IL10, IFNG, CSF2, TNF and CDK4/103010593 [CDK4].
* Calcium cation activates PPP3CB group (PPP3CB, PPP3CA, PPP3CC, PPP3R2).
* PPP3CB group activates NFATC2/NFATC1/NFATC3 by dephosphorylation.
* PTPN6/PTPN11/103008474 [PTPN11] binds PDCD1 and CTLA4.
* PTPN6/PTPN11/103008474 [PTPN11] inhibits ZAP70 and PIK3CA group (PIK3CA, PIK3CB, PIK3CD, PIK3R3, PIK3R2, PIK3R1) by dephosphorylation.
* PDCD1 activates PPP2CA group (PPP2CA, PPP2CB, PPP2R1B, PPP2R1A, PPP2R2B, PPP2R2A, PPP2R2D, PPP2R2C, PPP2R3C, PPP2R3A, PPP2R3B, PPP2R5E, PPP2R5C, PPP2R5D, PPP2R5B, PPP2R5A, 103019215 [PPP2C]).
* PPP2CA group inhibits AKT3/AKT1/AKT2 by dephosphorylation.
* AKT3/AKT1/AKT2 inhibits GSK3B by phosphorylation.
* AKT3/AKT1/AKT2 activates MAP3K8 by phosphorylation.
* MAP3K8 activates MAP3K14 by phosphorylation.
* MAP3K14 activates the complex of IKBKB + IKBKG + CHUK by phosphorylation.
* GSK3B inhibits NFATC2/NFATC1/NFATC3 by phosphorylation.
* PIK3CA group is linked to AKT3/AKT1/AKT2 via Phosphatidylinositol-3,4,5-trisphosphate.
* PIK3CA group is linked to PDPK1 (relation type not given).
* PDPK1 activates AKT3/AKT1/AKT2 by phosphorylation.
* BCL10 binds MAP3K7.
* The complex of MALT1 + BCL10 + CARD11 activates IKBKG by ubiquitination.
* MAP2K7 activates MAP3K7 and MAPK8/MAPK9/MAPK10 by phosphorylation.
* MAPK8/MAPK9/MAPK10 activates FOS/JUN/103014668 [JUN] by phosphorylation.
* ICOS activates CD40LG and PIK3CA group.
* CD28 activates GRB2 and PIK3CA group.

Genes:
* 103003614: uncharacterized LOC103003614 [K10785]
* CD3D (103003761): CD3d molecule [K06450]
* CD3E (103003476): CD3e molecule [K06451]
* CD3G (103004030): CD3g molecule [K06452]
* CD4 (103010726): CD4 molecule [K06454]
* CD8A (103013335): CD8a molecule [K06458]
* CD8B (102997870): CD8b molecule [K06459]
* PTPRC (103016733): protein tyrosine phosphatase, receptor type C [K06478; EC 3.1.3.48]
* LCK (102998192): LCK proto-oncogene, Src family tyrosine kinase [K05856; EC 2.7.10.2]
* FYN (103012275): FYN proto-oncogene, Src family tyrosine kinase [K05703; EC 2.7.10.2]
* ZAP70 (103014268): zeta-chain (TCR) associated protein kinase 70kDa [K07360; EC 2.7.10.2]
* LCP2 (103010545): lymphocyte cytosolic protein 2 [K07361]
* LAT (103019975): linker for activation of T-cells [K07362]
* ITK (103010220): IL2 inducible T-cell kinase [K07363; EC 2.7.10.2]
* TEC (103016608): tec protein tyrosine kinase [K07364; EC 2.7.10.2]
* NCK1 (103020651): NCK adaptor protein 1 [K07365]
* NCK2 (103015169): NCK adaptor protein 2 [K19862]
* VAV2 (103002083): vav guanine nucleotide exchange factor 2 [K05730]
* VAV1 (103018979): vav guanine nucleotide exchange factor 1 [K05730]
* VAV3 (103019070): vav guanine nucleotide exchange factor 3 [K05730]
* GRAP2 (103018628): GRB2-related adaptor protein 2 [K07366]
* GRB2 (103010512): growth factor receptor bound protein 2 [K04364]
* PAK1 (103010714): p21 (RAC1) activated kinase 1 [K04409; EC 2.7.11.1]
* PAK2 (103006340): p21 (RAC1) activated kinase 2 [K04410; EC 2.7.11.1]
* 103005053: serine/threonine-protein kinase PAK 2-like [K04410; EC 2.7.11.1]
* PAK3 (103011843): p21 (RAC1) activated kinase 3 [K05733; EC 2.7.11.1]
* PAK4 (103005169): p21 (RAC1) activated kinase 4 [K05734; EC 2.7.11.1]
* PAK5 (102999931): p21 (RAC1) activated kinase 5 [K05736; EC 2.7.11.1]
* PAK6 (103016702): p21 (RAC1) activated kinase 6 [K05735; EC 2.7.11.1]
* RHOA (103019793): ras homolog family member A [K04513]
* CDC42 (103008817): cell division cycle 42 [K04393]
* DLG1 (103001527): discs large MAGUK scaffold protein 1 [K12076]
* MAPK12 (103009947): mitogen-activated protein kinase 12 [K04441; EC 2.7.11.24]
* 102999798: mitogen-activated protein kinase 12-like [K04441; EC 2.7.11.24]
* MAPK13 (103002378): mitogen-activated protein kinase 13 [K04441; EC 2.7.11.24]
* MAPK14 (103008537): mitogen-activated protein kinase 14 [K04441; EC 2.7.11.24]
* PLCG1 (103016663): phospholipase C gamma 1 [K01116; EC 3.1.4.11]
* PPP3CB (103009446): protein phosphatase 3 catalytic subunit beta [K04348; EC 3.1.3.16]
* PPP3CA (102997475): protein phosphatase 3 catalytic subunit alpha [K04348; EC 3.1.3.16]
* PPP3CC (103008480): protein phosphatase 3 catalytic subunit gamma [K04348; EC 3.1.3.16]
* PPP3R2 (103009602): protein phosphatase 3 regulatory subunit B, beta [K06268]
* NFATC1 (102999338): nuclear factor of activated T-cells 1 [K04446]
* NFATC2 (103017564): nuclear factor of activated T-cells 2 [K17332]
* NFATC3 (103017260): nuclear factor of activated T-cells 3 [K17333]
* SOS1 (102999196): SOS Ras/Rac guanine nucleotide exchange factor 1 [K03099]
* SOS2 (103019365): SOS Ras/Rho guanine nucleotide exchange factor 2 [K03099]
* RASGRP1 (103019762): RAS guanyl releasing protein 1 [K04350]
* HRAS (103006545): HRas proto-oncogene, GTPase [K02833]
* KRAS (103015457): KRAS proto-oncogene, GTPase [K07827]
* NRAS (103004931): neuroblastoma RAS viral oncogene homolog [K07828]
* RAF1 (103014337): Raf-1 proto-oncogene, serine/threonine kinase [K04366; EC 2.7.11.1]
* MAP2K1 (103017381): mitogen-activated protein kinase kinase 1 [K04368; EC 2.7.12.2]
* MAP2K2 (103018627): mitogen-activated protein kinase kinase 2 [K04369; EC 2.7.12.2]
* MAPK1 (102999619): mitogen-activated protein kinase 1 [K04371; EC 2.7.11.24]
* MAPK3 (103002590): mitogen-activated protein kinase 3 [K04371; EC 2.7.11.24]
* FOS (102997242): Fos proto-oncogene, AP-1 transcription factor subunit [K04379]
* JUN (103001311): transcription factor AP-1-like [K04448]
* 103014668: transcription factor AP-1-like [K04448]
* PRKCQ (102997547): protein kinase C theta [K18052; EC 2.7.11.13]
* CARD11 (103003089): caspase recruitment domain family member 11 [K07367]
* BCL10 (103015826): B-cell CLL/lymphoma 10 [K07368]
* MALT1 (103008221): MALT1 paracaspase [K07369; EC 3.4.22.-]
* MAP3K7 (103019299): mitogen-activated protein kinase kinase kinase 7 [K04427; EC 2.7.11.25]
* MAP2K7 (103011683): mitogen-activated protein kinase kinase 7 [K04431; EC 2.7.12.2]
* MAPK8 (102997603): mitogen-activated protein kinase 8 [K04440; EC 2.7.11.24]
* MAPK9 (103007019): mitogen-activated protein kinase 9 [K04440; EC 2.7.11.24]
* MAPK10 (103008728): mitogen-activated protein kinase 10 [K04440; EC 2.7.11.24]
* CHUK (103015414): conserved helix-loop-helix ubiquitous kinase [K04467; EC 2.7.11.10]
* IKBKB (103015119): inhibitor of nuclear factor kappa B kinase subunit beta [K07209; EC 2.7.11.10]
* IKBKG (103017855): NF-kappa-B essential modulator-like [K07210]
* NFKB1 (102999230): nuclear factor kappa B subunit 1 [K02580]
* RELA (103019614): RELA proto-oncogene, NF-kB subunit [K04735]
* NFKBIA (103002206): NFKB inhibitor alpha [K04734]
* NFKBIB (103006581): NFKB inhibitor beta [K02581]
* NFKBIE (103011510): NFKB inhibitor epsilon [K05872]
* CD28 (103017404): CD28 molecule [K06470]
* ICOS (103018170): inducible T-cell costimulator [K06713]
* CD40LG (103011748): CD40 ligand [K03161]
* PIK3R3 (103008077): phosphoinositide-3-kinase regulatory subunit 3 [K02649]
* PIK3R2 (103009307): phosphoinositide-3-kinase regulatory subunit 2 [K02649]
* PIK3R1 (103007464): phosphoinositide-3-kinase regulatory subunit 1 [K02649]
* PIK3CA (103012691): phosphatidylinositol-4,5-bisphosphate 3-kinase catalytic subunit alpha [K00922; EC 2.7.1.153]
* PIK3CB (103012931): phosphatidylinositol-4,5-bisphosphate 3-kinase catalytic subunit beta [K00922; EC 2.7.1.153]
* PIK3CD (103014043): phosphatidylinositol-4,5-bisphosphate 3-kinase catalytic subunit delta [K00922; EC 2.7.1.153]
* PDPK1 (103010966): 3-phosphoinositide dependent protein kinase 1 [K06276; EC 2.7.11.1]
* AKT3 (103002026): AKT serine/threonine kinase 3 [K04456; EC 2.7.11.1]
* AKT1 (103013147): AKT serine/threonine kinase 1 [K04456; EC 2.7.11.1]
* AKT2 (103004139): AKT serine/threonine kinase 2 [K04456; EC 2.7.11.1]
* MAP3K8 (103010611): mitogen-activated protein kinase kinase kinase 8 [K04415; EC 2.7.11.25]
* MAP3K14 (103015859): mitogen-activated protein kinase kinase kinase 14 [K04466; EC 2.7.11.25]
* GSK3B (102998893): glycogen synthase kinase 3 beta [K03083; EC 2.7.11.26]
* PDCD1 (103015676): programmed cell death 1 [K06744]
* CTLA4 (103017694): cytotoxic T-lymphocyte associated protein 4 [K06538]
* PTPN6 (103005216): protein tyrosine phosphatase, non-receptor type 6 [K05697; EC 3.1.3.48]
* PTPN11 (103004467): protein tyrosine phosphatase, non-receptor type 11 [K07293; EC 3.1.3.48]
* 103008474: tyrosine-protein phosphatase non-receptor type 11-like [K07293; EC 3.1.3.48]
* PPP2CA (103018989): protein phosphatase 2 catalytic subunit alpha [K04382; EC 3.1.3.16]
* PPP2CB (103000342): protein phosphatase 2 catalytic subunit beta [K04382; EC 3.1.3.16]
* 103019215: serine/threonine-protein phosphatase 2A catalytic subunit alpha isoform-like [K04382; EC 3.1.3.16]
* PPP2R1B (103019457): protein phosphatase 2 scaffold subunit Abeta [K03456]
* PPP2R1A (103017366): serine/threonine-protein phosphatase 2A 65 kDa regulatory subunit A alpha isoform-like [K03456]
* PPP2R2B (103003377): protein phosphatase 2 regulatory subunit Bbeta [K04354]
* PPP2R2A (103020854): protein phosphatase 2 regulatory subunit Balpha [K04354]
* PPP2R2D (103015446): protein phosphatase 2 regulatory subunit Bdelta [K04354]
* PPP2R2C (103001451): protein phosphatase 2 regulatory subunit Bgamma [K04354]
* PPP2R3C (103001016): protein phosphatase 2 regulatory subunit B''gamma [K11583]
* PPP2R3A (102998572): protein phosphatase 2 regulatory subunit B''alpha [K11583]
* PPP2R3B (103010358): uncharacterized LOC103010358 [K11583]
* PPP2R5E (103010924): protein phosphatase 2 regulatory subunit B'epsilon [K11584]
* PPP2R5C (103006105): protein phosphatase 2 regulatory subunit B'gamma [K11584]
* PPP2R5D (102998528): protein phosphatase 2 regulatory subunit B'delta [K11584]
* PPP2R5B (103018733): protein phosphatase 2 regulatory subunit B'beta [K11584]
* PPP2R5A (103018422): protein phosphatase 2 regulatory subunit B'alpha [K11584]
* CBLB (103002776): Cbl proto-oncogene B [K22517; EC 2.3.2.27]
* IL2 (103017896): interleukin 2 [K05429]
* IL4 (103010027): interleukin 4 [K05430]
* IL5 (103009165): interleukin 5 [K05428]
* IL10 (102998666): interleukin 10 [K05443]
* IFNG (103020304): interferon gamma [K04687]
* CSF2 (103005117): colony stimulating factor 2 [K05427]
* TNF (103005897): tumor necrosis factor [K03156]
* CDK4 (103000540): cyclin dependent kinase 4 [K02089; EC 2.7.11.22]
* 103010593: cyclin-dependent kinase 4-like [K02089; EC 2.7.11.22]

Compounds on the reference map, across all species:
Calcium cation; Diacylglycerol; D-myo-Inositol 1,4,5-trisphosphate; Phosphatidylinositol-3,4,5-trisphosphate

Related pathways:
* MAPK signaling pathway; Calcium signaling pathway; NF-kappa B signaling pathway; Ubiquitin mediated proteolysis; PI3K-Akt signaling pathway; Cell adhesion molecules; Regulation of actin cytoskeleton
